One subsystem of EMBL GEMs Aurantimonas manganoxydans SI85 9A1, a genome-scale metabolic model of Aurantimonas manganoxydans SI85 9A1: 12 reactions and 11 genes.
The model file names no subsystems; reactions are grouped by the subsystem or pathway that their identifiers have in BiGG, VMH, KEGG or MetaCyc, so a group may be only a fragment of its pathway.

1. N-Acetylneuraminate pyruvate-lyase, EC 2.5.1.56
   N-Acetyl-D-mannosamine + H2O + Phosphoenolpyruvate => N-Acetylneuraminate + Phosphate  (cytosol)

2. Murein D,D-carboxypeptidase (murein5p3p) (periplasm), EC 3.4.16.4
   H2O + Two linked disacharide pentapeptide and tripeptide murein units (uncrosslinked, middle of chain) => D-Alanine + Two linked disacharide tetrapeptide and tripeptide murein units (uncrosslinked, middle of chain)  (periplasm)
   Genes: WP_009209471.1 or WP_009210268.1 or WP_009210320.1 or WP_009210775.1

3. Murein polymerizing transglycosylase
   2 Undecaprenyl-diphospho-N-acetylmuramoyl-(N-acetylglucosamine)-L-ala-D-glu-meso-2,6-diaminopimeloyl-D-ala-D-ala [cytosol] => 2 H+ [cytosol] + 2 Undecaprenyl diphosphate [cytosol] + Two linked disacharide pentapeptide murein units (uncrosslinked, middle of chain) [periplasm]
   Genes: WP_009208873.1 or WP_009209673.1 or WP_009210803.1 or WP_009211259.1 or WP_050767534.1 or WP_085931376.1 or (WP_009208873.1 and WP_009211051.1) or (WP_009211051.1 and WP_085931376.1)

4. Murein crosslinking transpeptidase 1A:(A2pm->D-ala) (periplasm)
   Two linked disacharide pentapeptide murein units (uncrosslinked, middle of chain) => D-Alanine + Two disacharide linked murein units, pentapeptide crosslinked tetrapeptide (A2pm->D-ala) (middle of chain)  (periplasm)
   Genes: WP_009210803.1 or WP_085931376.1

5. Murein D,D-carboxypeptidase (murein5px4p) (periplasm), EC 3.4.16.4
   H2O + Two disacharide linked murein units, pentapeptide crosslinked tetrapeptide (A2pm->D-ala) (middle of chain) => D-Alanine + Two disacharide linked murein units, tetrapeptide corsslinked tetrapeptide (A2pm->D-ala) (middle of chain)  (periplasm)
   Genes: WP_009209471.1 or WP_009210268.1 or WP_009210320.1 or WP_009210775.1

6. Murein crosslinking transpeptidase 1B:(A2pm->A2pm) (periplasm)
   Two linked disacharide pentapeptide murein units (uncrosslinked, middle of chain) => D-Alanyl-D-alanine + Two disacharide linked murein units, pentapeptide corsslinked tripeptide (A2pm->A2pm) (middle of chain)  (periplasm)
   Genes: WP_009210803.1 or WP_085931376.1

7. Murein L,D-carboxypeptidase (murein5px3p) (periplasm), EC 3.4.17.13
   H2O + Two disacharide linked murein units, pentapeptide corsslinked tripeptide (A2pm->A2pm) (middle of chain) => D-Alanyl-D-alanine + Two disacharide linked murein units, tripeptide crosslinked tripeptide (A2pm->A2pm) (middle of chain)  (periplasm)

8. Murein D,D-carboxypeptidase (murein5p5p) (periplasm), EC 3.4.16.4
   H2O + Two linked disacharide pentapeptide murein units (uncrosslinked, middle of chain) => D-Alanine + Two linked disacharide pentapeptide and tetrapeptide murein units (uncrosslinked, middle of chain)  (periplasm)
   Genes: WP_009209471.1 or WP_009210268.1 or WP_009210320.1 or WP_009210775.1

9. Murein D,D-carboxypeptidase (murein5p4p) (periplasm), EC 3.4.16.4
   H2O + Two linked disacharide pentapeptide and tetrapeptide murein units (uncrosslinked, middle of chain) => D-Alanine + Two linked disacharide tetrapeptide murein units (uncrosslinked, middle of chain)  (periplasm)
   Genes: WP_009209471.1 or WP_009210268.1 or WP_009210320.1 or WP_009210775.1

10. Murein polymerizing transglycosylase 2 (three linked units)
   Undecaprenyl-diphospho-N-acetylmuramoyl-(N-acetylglucosamine)-L-ala-D-glu-meso-2,6-diaminopimeloyl-D-ala-D-ala [cytosol] + Two linked disacharide pentapeptide murein units (uncrosslinked, middle of chain) [periplasm] => H+ [cytosol] + Undecaprenyl diphosphate [cytosol] + Three linked disacharide pentapeptide murein units (uncrosslinked, middle of chain) [periplasm]
   Genes: WP_009208873.1 or WP_009210803.1 or WP_085931376.1 or (WP_009208873.1 and WP_009211051.1) or (WP_009211051.1 and WP_085931376.1)

11. Murein crosslinking transpeptidase 1A:(A2pm->D-ala) (periplasm)
   Three linked disacharide pentapeptide murein units (uncrosslinked, middle of chain) => 2 D-Alanine + Three disacharide linked murein units (pentapeptide crosslinked tetrapeptide (A2pm->D-ala) tetrapeptide corsslinked tetrapeptide (A2pm->D-ala)) (middle of chain)  (periplasm)
   Genes: WP_009210803.1 or WP_085931376.1

12. Murein D,D-carboxypeptidase (murein5px4px4p) (periplasm), EC 3.4.16.4
   H2O + Three disacharide linked murein units (pentapeptide crosslinked tetrapeptide (A2pm->D-ala) tetrapeptide corsslinked tetrapeptide (A2pm->D-ala)) (middle of chain) => D-Alanine + Three disacharide linked murein units (tetrapeptide crosslinked tetrapeptide (A2pm->D-ala) & tetrapeptide corsslinked tetrapeptide (A2pm->D-ala)) (middle of chain)  (periplasm)
   Genes: WP_009209471.1 or WP_009210268.1 or WP_009210320.1 or WP_009210775.1

Subsystem: Murein Biosynthesis